Organism: Zea mays
Source: MapMan bin assignment (MapMan store resource 537)

Genes assigned to this bin (1):
- LOC100384809 (uncharacterized LOC100384809)

MapMan bin: Protein translocation > nucleus > nuclear pore complex (NPC) > outer ring > scaffold nucleoporin (NUP133)
Identifier: 23.5.1.1.3
Parent bin: Protein translocation > nucleus > nuclear pore complex (NPC) > outer ring
